Organism: Acidisarcina polymorpha SBC82, genome GCF_003330725.1 (Acidobacteriota); 11 of 11 orthologous groups of one pathway present.

- MurA, UDP-N-acetylglucosamine enolpyruvyl transferase (COG0766; EC 2.5.1.7): ACPOL_RS30305 (WP_114211149.1, 436 aa)
- MurB, UDP-N-acetylmuramate dehydrogenase (COG0812; 1.3.1.98): ACPOL_RS00735 (WP_114205359.1, 346 aa)
- MurC, UDP-N-acetylmuramate-alanine ligase (COG0773; EC 6.3.2.8): ACPOL_RS00305 (WP_114205286.1, 478 aa), ACPOL_RS10380 (WP_114207007.1, 459 aa)
- MurD, UDP-N-acetylmuramoylalanine-D-glutamate ligase (COG0771; EC 6.3.2.9): ACPOL_RS18940 (WP_114208436.1, 459 aa)
- MurE, UDP-N-acetylmuramyl tripeptide synthase (COG0769; EC 6.3.2.13): ACPOL_RS06915 (WP_114210665.1, 506 aa)
- MurF, UDP-N-acetylmuramyl pentapeptide synthase (COG0770; EC 6.3.2.10): ACPOL_RS06910 (WP_114206403.1, 470 aa)
- Rfe, UDP-N-acetylmuramyl pentapeptide phosphotransferase/UDP-N-acetylglucosamine-1-phosphate transferase (COG0472; EC 2.7.8.13): ACPOL_RS18935 (WP_114208435.1, 378 aa)
- MurG, UDP-N-acetylglucosamine:LPS N-acetylglucosamine transferase (COG0707; EC 2.4.1.227): ACPOL_RS18950 (WP_114208438.1, 384 aa)
- MurI, Glutamate racemase (COG0796; EC 5.1.1.3): ACPOL_RS00560 (WP_114205329.1, 278 aa)
- DdlA, D-alanine-D-alanine ligase (COG1181; EC 6.3.2.4): ACPOL_RS09020 (WP_114210720.1, 387 aa)
- Alr, Alanine racemase (COG0787; EC 5.1.1.1): ACPOL_RS09665 (WP_114206880.1, 406 aa)

Pathway or system: Mureine biosynthesis.
